NAD metabolism in Streptococcus mitis ATCC 6249
Subsystem of AGORA2 Streptococcus mitis ATCC 6249, a genome-scale metabolic model of Streptococcus mitis ATCC 6249, version 2.01. It holds 14 reactions and 16 genes.

reaction | equation | compartment | EC | gene rule | PMID
NAD Kinase | ATP + Nicotinamide adenine dinucleotide => ADP + proton + Nicotinamide adenine dinucleotide phosphate | cytosol | 2.7.1.23 | HMPREF8571_RS07465 | -
NAD kinase (dTTP) | dTTP + Nicotinamide adenine dinucleotide => dTDP + proton + Nicotinamide adenine dinucleotide phosphate | cytosol | 2.7.1.23 | HMPREF8571_RS07465 | -
nicotinamide-nucleotide adenylyltransferase | ATP + proton + NMN => Nicotinamide adenine dinucleotide + Diphosphate | cytosol | 2.7.7.1, 2.7.7.18 | HMPREF8571_RS02995 or HMPREF8571_RS04675 | -
NMN phosphatase | ADP + proton + NMN => ATP + N-Ribosylnicotinamide | cytosol | 3.1.3.2 | HMPREF8571_RS02995 or HMPREF8571_RS07700 | -
Purine-Nucleoside Phosphorylase | hydrogenphosphate + N-Ribosylnicotinamide <=> proton + Nicotinamide + alpha-D-Ribose 1-phosphate | cytosol | 2.4.2.-, 2.4.2.1 | (HMPREF8571_RS06320 or HMPREF8571_RS06325) or HMPREF8571_RS06320 or (WP_000022099.1 or WP_000143452.1) | -
nicotinamidase | Water + Nicotinamide => Nicotinate + Ammonium | cytosol | 3.5.1.19 | HMPREF8571_RS05235 | -
NAPRTase | proton + Nicotinate + 5-Phospho-alpha-D-ribose 1-diphosphate => Nicotinate D-ribonucleotide + Diphosphate | cytosol | 2.4.2.11 | HMPREF8571_RS08700 or WP_000283144.1 | -
Nicotinate-Nucleotide Adenylyltransferase | ATP + proton + Nicotinate D-ribonucleotide => Deamino-NAD+ + Diphosphate | cytosol | 2.7.7.1, 2.7.7.18 | 864567.3.700.peg | -
NAD synthase (nh3) | ATP + Deamino-NAD+ + Ammonium => AMP + proton + Nicotinamide adenine dinucleotide + Diphosphate | cytosol | 6.3.1.5, 6.3.5.1 | 864567.3.1505.peg | -
NAD Synthase (Glutamine-Hydrolysing) | ATP + Deamino-NAD+ + L-glutamine + Water => AMP + L-glutamate + proton + Nicotinamide adenine dinucleotide + Diphosphate | cytosol | 6.3.5.1 | WP_001042273.1 | -
Nicotinate-nucleotide dimethylbenzimidazole phosphoribosyltransferase | 5,6-Dimethylbenzimidazole + Nicotinate D-ribonucleotide => N1-(5-Phospho-alpha-D-ribosyl)-5,6-dimethylbenzimidazole + proton + Nicotinate | cytosol | 2.4.2.21 | - | -
nucleotide phosphatase | proton + Nicotinate + alpha-D-Ribose 1-phosphate <=> Nicotinate D-ribonucleoside + hydrogenphosphate | cytosol | 2.4.2.1 | (HMPREF8571_RS06320 or HMPREF8571_RS06325) or (WP_000022099.1 or WP_000143452.1) | -
Nicotinate D-Ribonucleotide Phosphohydrolase | Water + Nicotinate D-ribonucleotide => Nicotinate D-ribonucleoside + hydrogenphosphate | cytosol | 3.1.3.-, 3.1.3.5 | HMPREF8571_RS03065 | -
NADH peroxidase | Hydrogen peroxide + proton + Nicotinamide adenine dinucleotide - reduced => 2 Water + Nicotinamide adenine dinucleotide | cytosol | - | HMPREF8571_RS05730 or HMPREF8571_RS05730 | -

Genes: HMPREF8571_RS07465, 864567.3.1505.peg, WP_001042273.1, HMPREF8571_RS08700, WP_000283144.1, HMPREF8571_RS02995, HMPREF8571_RS04675, HMPREF8571_RS07700, HMPREF8571_RS05235, 864567.3.700.peg, HMPREF8571_RS06320, HMPREF8571_RS06325, WP_000022099.1, WP_000143452.1, HMPREF8571_RS05730, HMPREF8571_RS03065